ecModel (Yeast-Species-GEMs, ec_Kluyveromyces_lactis_GEM): Biosynthesis of antibiotics (part 2 of 2)
Organism: Kluyveromyces lactis
384 reactions and 194 genes.

reaction | equation | compartment | EC | gene rule | PMID
homocitrate synthase | 2-oxoglutarate + acetyl-CoA + H2O -> CoA + H+ + homocitrate | mitochondrion | 2.3.3.14 | KLLA0_E23695g or LYS20 | -
2-methylcitrate dehydratase (No1) | homocitrate [mitochondrion] + 0.00011111 prot_Q6CT61 [cytoplasm] -> but-1-ene-1,2,4-tricarboxylic acid [mitochondrion] + H2O [mitochondrion] | several | - | LYS4 | -
homoacontinate hydratase (arm) | but-1-ene-1,2,4-tricarboxylic acid + H2O -> pmet_r_0542 | mitochondrion | - | ACO2 or LYS4 | -
homoacontinate hydratase (No1) | pmet_r_0542 [mitochondrion] + 0.00037037 prot_Q6CSW5 [cytoplasm] -> homoisocitrate [mitochondrion] | several | - | ACO2 | -
homoisocitrate dehydrogenase | homoisocitrate + NAD -> 2-oxoadipic acid + CO2 + H+ + NADH | mitochondrion | 1.1.1.87 | LYS12 | -
homoacontinate hydratase (reversible) (arm) | homoisocitrate -> pmet_r_0542_REV | mitochondrion | - | ACO2 or LYS4 | -
homoacontinate hydratase (reversible) (No1) | 1.382e-10 prot_Q6CSW5 [cytoplasm] + pmet_r_0542_REV [mitochondrion] -> but-1-ene-1,2,4-tricarboxylic acid [mitochondrion] + H2O [mitochondrion] | several | - | ACO2 | -
2-methylcitrate dehydratase (reversible) (No1) | but-1-ene-1,2,4-tricarboxylic acid [mitochondrion] + H2O [mitochondrion] + 0.00011111 prot_Q6CT61 [cytoplasm] -> homocitrate [mitochondrion] | several | - | LYS4 | -
homoacontinate hydratase (reversible) (No2) | 0.00011111 prot_Q6CT61 [cytoplasm] + pmet_r_0542_REV [mitochondrion] -> but-1-ene-1,2,4-tricarboxylic acid [mitochondrion] + H2O [mitochondrion] | several | - | LYS4 | -
homoacontinate hydratase (No2) | 0.00011111 prot_Q6CT61 [cytoplasm] + pmet_r_0542 [mitochondrion] -> homoisocitrate [mitochondrion] | several | - | LYS4 | -
isoleucine transaminase (No1) | 2-oxoglutarate [mitochondrion] + L-isoleucine [mitochondrion] + 2.584e-07 prot_Q6CX88 [cytoplasm] -> (S)-3-methyl-2-oxopentanoate [mitochondrion] + L-glutamate [mitochondrion] | several | - | BAT1 | -
isoleucine transaminase (reversible) (No1) | (S)-3-methyl-2-oxopentanoate [mitochondrion] + L-glutamate [mitochondrion] + 2.584e-07 prot_Q6CX88 [cytoplasm] -> 2-oxoglutarate [mitochondrion] + L-isoleucine [mitochondrion] | several | - | BAT1 | -
L-erythro-4-hydroxyglutamate:2-oxoglutarate aminotransferase (No1) | 2-oxoglutarate [mitochondrion] + erythro-4-hydroxy-L-glutamic acid [mitochondrion] + 8.6266e-07 prot_Q6CK45 [cytoplasm] -> 4-hydroxy-2-oxoglutarate [mitochondrion] + L-glutamate [mitochondrion] | several | - | AAT1 | -
acteylornithine transaminase (No1) | 2-acetamido-5-oxopentanoate [mitochondrion] + L-glutamate [mitochondrion] + 0.00017921 prot_O14433 [cytoplasm] -> 2-oxoglutarate [mitochondrion] + N(2)-acetyl-L-ornithine [mitochondrion] | several | - | ARG8 | -
leucine transaminase (No1) | 2-oxoglutarate [mitochondrion] + L-leucine [mitochondrion] + 3.0933e-07 prot_Q6CX88 [cytoplasm] -> 4-methyl-2-oxopentanoate [mitochondrion] + L-glutamate [mitochondrion] | several | - | BAT1 | -
leucine transaminase (reversible) (No1) | 4-methyl-2-oxopentanoate [mitochondrion] + L-glutamate [mitochondrion] + 2.584e-07 prot_Q6CX88 [cytoplasm] -> 2-oxoglutarate [mitochondrion] + L-leucine [mitochondrion] | several | - | BAT1 | -
oxoglutarate dehydrogenase (lipoamide) (No1) | 2-oxoglutarate [mitochondrion] + H+ [mitochondrion] + lipoamide [mitochondrion] + 4.2801e-07 prot_Q6CR80 [cytoplasm] + 4.2801e-07 prot_Q6CLA7 [cytoplasm] + 4.2801e-07 prot_Q6CQK0 [cytoplasm] -> CO2 [mitochondrion] + S(8)-succinyldihydrolipoamide [mitochondrion] | several | - | KGD2 and LPD1 and KGD1 | -
oxoglutarate dehydrogenase (dihydrolipoamide S-succinyltransferase) (No1) | CoA [mitochondrion] + S(8)-succinyldihydrolipoamide [mitochondrion] + 3.0899e-07 prot_Q6CR80 [cytoplasm] + 3.0899e-07 prot_Q6CLA7 [cytoplasm] + 3.0899e-07 prot_Q6CQK0 [cytoplasm] -> dihydrolipoamide [mitochondrion] + succinyl-CoA [mitochondrion] | several | - | KGD2 and LPD1 and KGD1 | -
glycine-cleavage complex (lipoamide) (arm) | dihydrolipoamide + NAD -> pmet_r_0505 | mitochondrion | - | (GCV3 and GCV1 and LPD1 and GCV2) or (KGD2 and LPD1 and KGD1) | -
glycine-cleavage complex (lipoamide) (No1) | 3.0899e-07 prot_Q6CR09 [cytoplasm] + 3.0899e-07 prot_Q6CR80 [cytoplasm] + 3.0899e-07 prot_Q6CW56 [cytoplasm] + 3.0899e-07 prot_Q6CY31 [cytoplasm] + pmet_r_0505 [mitochondrion] -> H+ [mitochondrion] + lipoamide [mitochondrion] + NADH [mitochondrion] | several | - | GCV3 and GCV1 and LPD1 and GCV2 | -
glycine-cleavage complex (lipoamide) (No1) | H+ [mitochondrion] + L-glycine [mitochondrion] + lipoamide [mitochondrion] + 4.2801e-07 prot_Q6CR09 [cytoplasm] + 4.2801e-07 prot_Q6CR80 [cytoplasm] + 4.2801e-07 prot_Q6CW56 [cytoplasm] + 4.2801e-07 prot_Q6CY31 [cytoplasm] -> CO2 [mitochondrion] + S(8)-aminomethyldihydrolipoamide [mitochondrion] | several | - | GCV3 and GCV1 and LPD1 and GCV2 | -
glycine-cleavage system (lipoamide) (No1) | S(8)-aminomethyldihydrolipoamide [mitochondrion] + THF [mitochondrion] + 3.0899e-07 prot_Q6CR09 [cytoplasm] + 3.0899e-07 prot_Q6CR80 [cytoplasm] + 3.0899e-07 prot_Q6CW56 [cytoplasm] + 3.0899e-07 prot_Q6CY31 [cytoplasm] -> 5,10-methylenetetrahydrofolate [mitochondrion] + ammonium [mitochondrion] + dihydrolipoamide [mitochondrion] | several | - | GCV3 and GCV1 and LPD1 and GCV2 | -
glycine hydroxymethyltransferase (reversible) (No1) | 5,10-methylenetetrahydrofolate [mitochondrion] + H2O [mitochondrion] + L-glycine [mitochondrion] + 1.7581e-05 prot_Q6CLQ5 [cytoplasm] -> L-serine [mitochondrion] + THF [mitochondrion] | several | - | SHM1 | -
glycine hydroxymethyltransferase (No1) | L-serine [mitochondrion] + THF [mitochondrion] + 1.8519e-05 prot_Q6CLQ5 [cytoplasm] -> 5,10-methylenetetrahydrofolate [mitochondrion] + H2O [mitochondrion] + L-glycine [mitochondrion] | several | - | SHM1 | -
glycine cleavage system (No1) | L-glycine [mitochondrion] + NAD [mitochondrion] + THF [mitochondrion] + 3.0899e-07 prot_Q6CR09 [cytoplasm] + 3.0899e-07 prot_Q6CR80 [cytoplasm] + 3.0899e-07 prot_Q6CW56 [cytoplasm] + 3.0899e-07 prot_Q6CY31 [cytoplasm] -> 5,10-methylenetetrahydrofolate [mitochondrion] + ammonium [mitochondrion] + CO2 [mitochondrion] + NADH [mitochondrion] | several | - | GCV3 and GCV1 and LPD1 and GCV2 | -
glycine-cleavage complex (lipoylprotein) (No1) | H+ [mitochondrion] + L-glycine [mitochondrion] + lipoylprotein [mitochondrion] + 3.0899e-07 prot_Q6CR09 [cytoplasm] + 3.0899e-07 prot_Q6CR80 [cytoplasm] + 3.0899e-07 prot_Q6CW56 [cytoplasm] + 3.0899e-07 prot_Q6CY31 [cytoplasm] -> CO2 [mitochondrion] + S(8)-aminomethyldihydrolipoylprotein [mitochondrion] | several | - | GCV3 and GCV1 and LPD1 and GCV2 | -
glycine-cleavage complex (lipoylprotein) (No1) | S(8)-aminomethyldihydrolipoylprotein [mitochondrion] + THF [mitochondrion] + 3.0899e-07 prot_Q6CR09 [cytoplasm] + 3.0899e-07 prot_Q6CR80 [cytoplasm] + 3.0899e-07 prot_Q6CW56 [cytoplasm] + 3.0899e-07 prot_Q6CY31 [cytoplasm] -> 5,10-methylenetetrahydrofolate [mitochondrion] + ammonium [mitochondrion] + dihydrolipoylprotein [mitochondrion] | several | - | GCV3 and GCV1 and LPD1 and GCV2 | -
glycine-cleavage complex (lipoylprotein) (No1) | dihydrolipoylprotein [mitochondrion] + NAD [mitochondrion] + 3.0899e-07 prot_Q6CR09 [cytoplasm] + 3.0899e-07 prot_Q6CR80 [cytoplasm] + 3.0899e-07 prot_Q6CW56 [cytoplasm] + 3.0899e-07 prot_Q6CY31 [cytoplasm] -> H+ [mitochondrion] + lipoylprotein [mitochondrion] + NADH [mitochondrion] | several | - | GCV3 and GCV1 and LPD1 and GCV2 | -
glycine-cleavage complex (lipoamide) (No2) | 3.0899e-07 prot_Q6CR80 [cytoplasm] + pmet_r_0505 [mitochondrion] + 3.0899e-07 prot_Q6CLA7 [cytoplasm] + 3.0899e-07 prot_Q6CQK0 [cytoplasm] -> H+ [mitochondrion] + lipoamide [mitochondrion] + NADH [mitochondrion] | several | - | KGD2 and LPD1 and KGD1 | -
succinate-CoA ligase (ADP-forming) (No1) | ADP [mitochondrion] + phosphate [mitochondrion] + succinyl-CoA [mitochondrion] + 1.382e-06 prot_Q6CPP8 [cytoplasm] + 1.382e-06 prot_Q6CXU7 [cytoplasm] -> ATP [mitochondrion] + CoA [mitochondrion] + succinate [mitochondrion] | several | - | LSC2 and LSC1 | -
succinate dehydrogenase (ubiquinone-6) (arm) | succinate + ubiquinone-6 -> pmet_r_1021 | mitochondrion | - | (KLLA0_D18117g and YJL045W and SDH3 and SDH2) or (KLLA0_D18117g and SDH3 and SDH1 and SDH2) or (SHH4 and YJL045W and SDH3 and SDH2) | -
succinate dehydrogenase (ubiquinone-6) (No1) | pmet_r_1021 [mitochondrion] + 1.6633e-06 prot_Q6CNJ3 [cytoplasm] + 1.6633e-06 prot_Q6CQ12 [cytoplasm] + 1.6633e-06 prot_Q6CQC7 [cytoplasm] -> fumarate [mitochondrion] + ubiquinol-6 [mitochondrion] | several | - | KLLA0_D18117g and SDH3 and SDH2 | -
fumarase | fumarate + H2O -> (S)-malate | mitochondrion | 4.2.1.2 | FUM1 | -
fumarase (reversible) | (S)-malate -> fumarate + H2O | mitochondrion | 4.2.1.2 | FUM1 | -
succinate dehydrogenase (ubiquinone-6) (reversible) (arm) | fumarate + ubiquinol-6 -> pmet_r_1021_REV | mitochondrion | - | (KLLA0_D18117g and YJL045W and SDH3 and SDH2) or (KLLA0_D18117g and SDH3 and SDH1 and SDH2) or (SHH4 and YJL045W and SDH3 and SDH2) | -
succinate dehydrogenase (ubiquinone-6) (reversible) (No1) | 3.4897e-06 prot_Q6CNJ3 [cytoplasm] + 3.4897e-06 prot_Q6CQ12 [cytoplasm] + 3.4897e-06 prot_Q6CQC7 [cytoplasm] + pmet_r_1021_REV [mitochondrion] -> succinate [mitochondrion] + ubiquinone-6 [mitochondrion] | several | - | KLLA0_D18117g and SDH3 and SDH2 | -
succinate dehydrogenase (ubiquinone-6) (reversible) (No2) | 3.4897e-06 prot_Q6CNJ3 [cytoplasm] + 3.4897e-06 prot_Q6CQ12 [cytoplasm] + 3.4897e-06 prot_Q6CQC7 [cytoplasm] + 3.4897e-06 prot_F2Z614 [cytoplasm] + pmet_r_1021_REV [mitochondrion] -> succinate [mitochondrion] + ubiquinone-6 [mitochondrion] | several | - | KLLA0_D18117g and SDH3 and SDH1 and SDH2 | -
succinate dehydrogenase (ubiquinone-6) (reversible) (No3) | 3.4897e-06 prot_Q6CNJ3 [cytoplasm] + 3.4897e-06 prot_Q6CQ12 [cytoplasm] + pmet_r_1021_REV [mitochondrion] -> succinate [mitochondrion] + ubiquinone-6 [mitochondrion] | several | - | SDH3 and SDH2 | -
malate dehydrogenase (No1) | (S)-malate [mitochondrion] + NAD [mitochondrion] + 1.5432e-05 prot_Q6CIK3 [cytoplasm] -> H+ [mitochondrion] + NADH [mitochondrion] + oxaloacetate [mitochondrion] | several | - | MDH1 | -
2-methylcitrate synthase | H2O + oxaloacetate + propionyl-CoA -> 2-methylcitrate + CoA + H+ | mitochondrion | 2.3.3.1 | CIT3 | -
aspartate transaminase (No1) | L-glutamate [mitochondrion] + oxaloacetate [mitochondrion] + 4.8393e-07 prot_Q6CK45 [cytoplasm] -> 2-oxoglutarate [mitochondrion] + L-aspartate [mitochondrion] | several | - | AAT1 | -
valine transaminase, mitochondiral (No1) | 2-oxoglutarate [mitochondrion] + L-valine [mitochondrion] + 2.2474e-07 prot_Q6CX88 [cytoplasm] -> 3-methyl-2-oxobutanoate [mitochondrion] + L-glutamate [mitochondrion] | several | - | BAT1 | -
valine transaminase, mitochondiral (reversible) (No1) | 3-methyl-2-oxobutanoate [mitochondrion] + L-glutamate [mitochondrion] + 2.584e-07 prot_Q6CX88 [cytoplasm] -> 2-oxoglutarate [mitochondrion] + L-valine [mitochondrion] | several | - | BAT1 | -
N-acteylglutamate synthase (arm) | acetyl-CoA + L-glutamate -> pmet_r_0761 | mitochondrion | - | ARG2 or ARG7 | -
N-acteylglutamate synthase (No1) | pmet_r_0761 [mitochondrion] + 0.0012626 prot_Q6CRT7 [cytoplasm] -> CoA [mitochondrion] + H+ [mitochondrion] + N-acetyl-L-glutamate [mitochondrion] | several | - | ARG2 | -
acetylglutamate kinase | ATP + N-acetyl-L-glutamate -> ADP + N-acetyl-L-gamma-glutamyl phosphate | mitochondrion | 1.2.1.38, 2.7.2.8 | ARG5,6 | -
N-acetyl-g-glutamyl-phosphate reductase | H+ + N-acetyl-L-gamma-glutamyl phosphate + NADPH -> 2-acetamido-5-oxopentanoate + NADP(+) + phosphate | mitochondrion | 1.2.1.38, 2.7.2.8 | ARG5,6 | -
aldehyde dehydrogenase (acetylaldehyde, NADP) | acetaldehyde + H2O + NADP(+) -> acetate + 2 H+ + NADPH | mitochondrion | 1.2.1.5 | ALD5 or ALD4 | -
aldehyde dehydrogenase (indole-3-acetaldehyde, NADP) | H2O + indol-3-ylacetaldehyde + NADP(+) -> 2 H+ + indole-3-acetate + NADPH | mitochondrion | 1.2.1.5 | ALD5 or ALD4 | -
isocitrate dehydrogenase (No1) | isocitrate [mitochondrion] + NADP(+) [mitochondrion] + 4.7646e-06 prot_Q6CKA1 [cytoplasm] -> 2-oxoglutarate [mitochondrion] + CO2 [mitochondrion] + NADPH [mitochondrion] | several | - | IDP1 | -
N-acteylglutamate synthase (reversible) (arm) | CoA + H+ + N-acetyl-L-glutamate -> pmet_r_0761_REV | mitochondrion | - | ARG2 or ARG7 | -
N-acteylglutamate synthase (reversible) (No1) | 0.00035613 prot_Q6CRT7 [cytoplasm] + pmet_r_0761_REV [mitochondrion] -> acetyl-CoA [mitochondrion] + L-glutamate [mitochondrion] | several | - | ARG2 | -
hydroxymethylglutaryl CoA synthase (No1) | acetoacetyl-CoA [mitochondrion] + acetyl-CoA [mitochondrion] + H2O [mitochondrion] + 0.00066934 prot_Q6CRB0 [cytoplasm] -> 3-hydroxy-3-methylglutaryl-CoA [mitochondrion] + CoA [mitochondrion] + H+ [mitochondrion] | several | - | ERG13 | -
ornithine transacetylase (No1) | L-glutamate [mitochondrion] + N(2)-acetyl-L-ornithine [mitochondrion] + 0.0012626 prot_Q6CII9 [cytoplasm] -> N-acetyl-L-glutamate [mitochondrion] + ornithine [mitochondrion] | several | - | ARG7 | -
N-acteylglutamate synthase (reversible) (No2) | 0.00035613 prot_Q6CII9 [cytoplasm] + pmet_r_0761_REV [mitochondrion] -> acetyl-CoA [mitochondrion] + L-glutamate [mitochondrion] | several | - | ARG7 | -
N-acteylglutamate synthase (No2) | pmet_r_0761 [mitochondrion] + 0.0012626 prot_Q6CII9 [cytoplasm] -> CoA [mitochondrion] + H+ [mitochondrion] + N-acetyl-L-glutamate [mitochondrion] | several | - | ARG7 | -
malate dehydrogenase (reversible) (No1) | H+ [mitochondrion] + NADH [mitochondrion] + oxaloacetate [mitochondrion] + 3.2413e-08 prot_Q6CIK3 [cytoplasm] -> (S)-malate [mitochondrion] + NAD [mitochondrion] | several | - | MDH1 | -
succinate dehydrogenase (ubiquinone-6) (No2) | pmet_r_1021 [mitochondrion] + 1.6633e-06 prot_Q6CNJ3 [cytoplasm] + 1.6633e-06 prot_Q6CQ12 [cytoplasm] + 1.6633e-06 prot_Q6CQC7 [cytoplasm] + 1.6633e-06 prot_F2Z614 [cytoplasm] -> fumarate [mitochondrion] + ubiquinol-6 [mitochondrion] | several | - | KLLA0_D18117g and SDH3 and SDH1 and SDH2 | -
succinate dehydrogenase (ubiquinone-6) (No3) | pmet_r_1021 [mitochondrion] + 1.6633e-06 prot_Q6CNJ3 [cytoplasm] + 1.6633e-06 prot_Q6CQ12 [cytoplasm] -> fumarate [mitochondrion] + ubiquinol-6 [mitochondrion] | several | - | SDH3 and SDH2 | -
aldehyde dehydrogenase (indole-3-acetaldehyde, NAD) | H2O + indol-3-ylacetaldehyde + NAD -> 2 H+ + indole-3-acetate + NADH | mitochondrion | 1.2.1.5 | ALD4 | -
Aminobutyraldehyde dehydrogenase | 4-aminobutanal + H2O + NAD -> gamma-aminobutyrate + 2 H+ + NADH | mitochondrion | 1.2.1.5 | ALD4 | -
C-4 methyl sterol oxidase | 4alpha-methylzymosterol + H+ + NADPH + oxygen -> H2O + NADP(+) + zymosterol intermediate 1a | cytoplasm | 1.14.13.72 | ERG25 | -
C-4 methyl sterol oxidase | H+ + NADPH + oxygen + zymosterol intermediate 1a -> 2 H2O + NADP(+) + zymosterol intermediate 1b | cytoplasm | 1.14.13.72 | ERG25 | -
C-4 methyl sterol oxidase | H+ + NADPH + oxygen + zymosterol intermediate 1b -> H2O + NADP(+) + zymosterol intermediate 1c | cytoplasm | 1.14.13.72 | ERG25 | -
C-s24 sterol reductase | ergosta-5,7,22,24(28)-tetraen-3beta-ol + H+ + NADPH -> ergosterol + NADP(+) | endoplasmic reticulum | 1.3.1.71 | ERG4 | -
indole-3-glycerol-phosphate synthase | 1-(2-carboxyphenylamino)-1-deoxy-D-ribulose 5-phosphate + H+ -> 1-C-(indol-3-yl)glycerol 3-phosphate + CO2 + H2O | cytoplasm | 4.1.1.48, 4.1.3.27 | TRP3 | -
isocitrate dehydrogenase (NADP+), peroxisomal | isocitrate + NADP(+) -> 2-oxoglutarate + CO2 + NADPH | peroxisome | 1.1.1.42 | IDP3 | -
aspartate transaminase | 2-oxoglutarate + L-aspartate -> L-glutamate + oxaloacetate | peroxisome | 2.6.1.1 | AAT2 | -
tyrosine transaminase | 3-(4-hydroxyphenyl)pyruvate + L-glutamate -> 2-oxoglutarate + L-tyrosine | peroxisome | 2.6.1.1 | AAT2 | -
L-erythro-4-hydroxyglutamate:2-oxoglutarate aminotransferase | 2-oxoglutarate + erythro-4-hydroxy-L-glutamic acid -> 4-hydroxy-2-oxoglutarate + L-glutamate | peroxisome | 2.6.1.1 | AAT2 | -
aspartate transaminase (reversible) | L-glutamate + oxaloacetate -> 2-oxoglutarate + L-aspartate | peroxisome | 2.6.1.1 | AAT2 | -
malate dehydrogenase, peroxisomal (reversible) (No1) | H+ [peroxisome] + NADH [peroxisome] + oxaloacetate [peroxisome] + 3.2413e-08 prot_Q6CJP3 [cytoplasm] -> (S)-malate [peroxisome] + NAD [peroxisome] | several | - | MDH3 | -
malate dehydrogenase, peroxisomal (No1) | (S)-malate [peroxisome] + NAD [peroxisome] + 1.5432e-05 prot_Q6CJP3 [cytoplasm] -> H+ [peroxisome] + NADH [peroxisome] + oxaloacetate [peroxisome] | several | - | MDH3 | -
L-allo-threonine aldolase | L-allothreonine -> acetaldehyde + L-glycine | cytoplasm | 4.1.2.48 | GLY1 | -
L-threonine deaminase | L-threonine -> 2-oxobutanoate + ammonium | cytoplasm | 4.3.1.17, 4.3.1.19 | CHA1 | -
squalene epoxidase (NAD) | H+ + NADH + oxygen + squalene -> (S)-2,3-epoxysqualene + H2O + NAD | endoplasmic reticulum | 1.14.14.17 | ERG1 | -
squalene epoxidase (NADP) | H+ + NADPH + oxygen + squalene -> (S)-2,3-epoxysqualene + H2O + NADP(+) | endoplasmic reticulum | 1.14.14.17 | ERG1 | -
threonine aldolase | L-threonine -> acetaldehyde + L-glycine | cytoplasm | 4.1.2.48 | GLY1 | -
3-oxoacyl-ACP reductase (3-hydroxybutanoyl-ACP) | H+ + NADPH + acetoacetyl-ACP -> NADP(+) + 3-hydroxybutanoyl-ACP | mitochondrion | 1.1.1.100 | OAR1 | -
3-oxoacyl-ACP reductase (3-hydroxyhexanoyl-ACP) | H+ + NADPH + 3-oxo-hexanoyl-ACP -> NADP(+) + 3-hydroxyhexanoyl-ACP | mitochondrion | 1.1.1.100 | OAR1 | -
3-oxoacyl-ACP reductase (3-hydroxyoctanoyl-ACP) | H+ + NADPH + 3-oxo-octanoyl-ACP -> NADP(+) + 3-hydroxyoctanoyl-ACP | mitochondrion | 1.1.1.100 | OAR1 | -
acetyl-CoA C-acyltransferase (acetyl-CoA) | CoA + acetoacetyl-CoA -> 2 acetyl-CoA | peroxisome | 2.3.1.16 | POT1 | -
acetyl-CoA C-acyltransferase (butanoyl-CoA) | CoA + 3-oxohexanoyl-CoA -> acetyl-CoA + butanoyl-CoA | peroxisome | 2.3.1.16 | POT1 | -
acetyl-CoA C-acyltransferase (hexanoyl-CoA) | CoA + 3-oxooctanoyl-CoA -> acetyl-CoA + hexanoyl-CoA | peroxisome | 2.3.1.16 | POT1 | -
acetyl-CoA C-acyltransferase (stearoyl-CoA) | CoA + 3-oxoicosanoyl-CoA -> acetyl-CoA + stearoyl-CoA | peroxisome | 2.3.1.16 | POT1 | -
acetyl-CoA C-acyltransferase (icosanoyl-CoA) | CoA + 3-oxodocosanoyl-CoA -> acetyl-CoA + icosanoyl-CoA | peroxisome | 2.3.1.16 | POT1 | -
acetyl-CoA C-acyltransferase (docosanoyl-CoA) | CoA + 3-oxotetracosanoyl-CoA -> acetyl-CoA + docosanoyl-CoA | peroxisome | 2.3.1.16 | POT1 | -
acetyl-CoA C-acyltransferase (cis-tetradec-7-enoyl-CoA) | CoA + 3-oxo-cis-hexadec-9-enoyl-CoA -> acetyl-CoA + cis-tetradec-7-enoyl-CoA | peroxisome | 2.3.1.16 | POT1 | -
acetyl-CoA C-acyltransferase (cis-dodec-5-enoyl-CoA) | CoA + 3-oxo-cis-tetradec-7-enoyl-CoA -> acetyl-CoA + cis-dodec-5-enoyl-CoA | peroxisome | 2.3.1.16 | POT1 | -
acetyl-CoA C-acyltransferase (cis-dec-3-enoyl-CoA) | CoA + 3-oxo-cis-dodec-5-enoyl-CoA -> acetyl-CoA + cis-dec-3-enoyl-CoA | peroxisome | 2.3.1.16 | POT1 | -
acetyl-CoA C-acyltransferase (cis-hexadec-7-enoyl-CoA) | CoA + 3-oxo-cis-octadec-9-enoyl-CoA -> acetyl-CoA + cis-hexadec-7-enoyl-CoA | peroxisome | 2.3.1.16 | POT1 | -
acetyl-CoA C-acyltransferase (cis-tetradec-5-enoyl-CoA) | CoA + 3-oxo-cis-hexadec-7-enoyl-CoA -> acetyl-CoA + cis-tetradec-5-enoyl-CoA | peroxisome | 2.3.1.16 | POT1 | -
acetyl-CoA C-acyltransferase (cis-dodec-3-enoyl-CoA) | CoA + 3-oxo-cis-tetradec-5-enoyl-CoA -> acetyl-CoA + cis-dodec-3-enoyl-CoA | peroxisome | 2.3.1.16 | POT1 | -
2-deoxy-D-arabino-heptulosonate 7-phosphate synthetase (No1) | D-erythrose 4-phosphate [mitochondrion] + H2O [mitochondrion] + phosphoenolpyruvate [mitochondrion] + 2.2769e-06 prot_Q6CJG9 [cytoplasm] -> 7-phospho-2-dehydro-3-deoxy-D-arabino-heptonic acid [mitochondrion] + phosphate [mitochondrion] | several | - | ARO3 | -
2-oxo-4-methyl-3-carboxypentanoate decarboxylation (No1) | (2S)-2-isopropyl-3-oxosuccinate [mitochondrion] + H+ [mitochondrion] + 2.2474e-07 prot_Q6CX88 [cytoplasm] -> 4-methyl-2-oxopentanoate [mitochondrion] + CO2 [mitochondrion] | several | - | BAT1 | -
acetolactate synthase (arm) | H+ + 2 pyruvate -> pmet_r_0097 | mitochondrion | - | (ILV6 and ILV2) or ILV2 | -
acetolactate synthase (No1) | 3.4507e-05 prot_Q6CKA0 [cytoplasm] + 3.4507e-05 prot_Q6CVE8 [cytoplasm] + pmet_r_0097 [mitochondrion] -> 2-acetyllactic acid [mitochondrion] + CO2 [mitochondrion] | several | - | ILV6 and ILV2 | -
acetohydroxy acid isomeroreductase (No1) | 2-acetyllactic acid [mitochondrion] + H+ [mitochondrion] + NADPH [mitochondrion] + 0.00028345 prot_Q6CY71 [cytoplasm] -> (R)-2,3-dihydroxy-3-methylbutanoate [mitochondrion] + NADP(+) [mitochondrion] | several | - | ILV5 | -
dihydroxy-acid dehydratase (2,3-dihydroxy-3-methylbutanoate) | (R)-2,3-dihydroxy-3-methylbutanoate -> 3-methyl-2-oxobutanoate + H2O | mitochondrion | 4.2.1.9 | ILV3 | -
acetolactate synthase (No2) | 3.4507e-05 prot_Q6CVE8 [cytoplasm] + pmet_r_0097 [mitochondrion] -> 2-acetyllactic acid [mitochondrion] + CO2 [mitochondrion] | several | - | ILV2 | -
adenylate kinase (arm) | AMP + ATP -> pmet_r_0148 | cytoplasm | - | FAP7 or ADK1 | -
adenylate kinase (No1) | pmet_r_0148 + 5.5556e-06 prot_Q6CR25 -> 2 ADP | cytoplasm | - | FAP7 | -
adenylate kinase (No2) | pmet_r_0148 + 5.5556e-06 prot_Q6CK57 -> 2 ADP | cytoplasm | - | ADK1 | -
mitochondrial alcohol dehydrogenase (arm) | acetaldehyde + H+ + NADH -> pmet_r_0165 | mitochondrion | - | ADH4 or ADH3 | -
mitochondrial alcohol dehydrogenase (No1) | pmet_r_0165 [mitochondrion] + 9.8155e-07 prot_Q6CSM4 [cytoplasm] -> ethanol [mitochondrion] + NAD [mitochondrion] | several | - | ADH4 | -
mitochondrial alcohol dehydrogenase (No2) | pmet_r_0165 [mitochondrion] + 9.8155e-07 prot_P49383 [cytoplasm] -> ethanol [mitochondrion] + NAD [mitochondrion] | several | - | ADH3 | -
aldehyde dehydrogenase (2-methylbutanol, NAD) (arm) | 2-methylbutanal + H+ + NADH -> pmet_r_0167 | mitochondrion | - | ADH4 or ADH3 | -
aldehyde dehydrogenase (2-methylbutanol, NAD) (No1) | 3.1281e-05 prot_Q6CSM4 [cytoplasm] + pmet_r_0167 [mitochondrion] -> 2-methylbutanol [mitochondrion] + NAD [mitochondrion] | several | - | ADH4 | -
aldehyde dehydrogenase (2-methylbutanol, NAD) (No2) | 3.1281e-05 prot_P49383 [cytoplasm] + pmet_r_0167 [mitochondrion] -> 2-methylbutanol [mitochondrion] + NAD [mitochondrion] | several | - | ADH3 | -
aldehyde dehydrogenase (2-phenylethanol, NAD) (No1) | H+ + NADH + phenylacetaldehyde + 8.0515e-06 prot_Q6CR27 -> 2-phenylethanol + NAD | cytoplasm | - | SFA1 | -
aldehyde dehydrogenase (2-phenylethanol, NAD) (arm) | H+ + NADH + phenylacetaldehyde -> pmet_r_0170 | mitochondrion | - | ADH4 or ADH3 | -
aldehyde dehydrogenase (2-phenylethanol, NAD) (No1) | 3.1281e-05 prot_Q6CSM4 [cytoplasm] + pmet_r_0170 [mitochondrion] -> 2-phenylethanol [mitochondrion] + NAD [mitochondrion] | several | - | ADH4 | -
aldehyde dehydrogenase (2-phenylethanol, NAD) (No2) | 3.1281e-05 prot_P49383 [cytoplasm] + pmet_r_0170 [mitochondrion] -> 2-phenylethanol [mitochondrion] + NAD [mitochondrion] | several | - | ADH3 | -
aldehyde dehydrogenase (isoamyl alcohol, NAD) (arm) | 3-methylbutanal + H+ + NADH -> pmet_r_0180 | mitochondrion | - | ADH4 or ADH3 | -
aldehyde dehydrogenase (isoamyl alcohol, NAD) (No1) | 3.1281e-05 prot_Q6CSM4 [cytoplasm] + pmet_r_0180 [mitochondrion] -> isoamylol [mitochondrion] + NAD [mitochondrion] | several | - | ADH4 | -
aldehyde dehydrogenase (isoamyl alcohol, NAD) (No2) | 3.1281e-05 prot_P49383 [cytoplasm] + pmet_r_0180 [mitochondrion] -> isoamylol [mitochondrion] + NAD [mitochondrion] | several | - | ADH3 | -
aldehyde dehydrogenase (isobutyl alcohol, NAD) (arm) | H+ + isobutyraldehyde + NADH -> pmet_r_0183 | mitochondrion | - | ADH4 or ADH3 | -
aldehyde dehydrogenase (isobutyl alcohol, NAD) (No1) | 3.1281e-05 prot_Q6CSM4 [cytoplasm] + pmet_r_0183 [mitochondrion] -> isobutanol [mitochondrion] + NAD [mitochondrion] | several | - | ADH4 | -
aldehyde dehydrogenase (isobutyl alcohol, NAD) (No2) | 3.1281e-05 prot_P49383 [cytoplasm] + pmet_r_0183 [mitochondrion] -> isobutanol [mitochondrion] + NAD [mitochondrion] | several | - | ADH3 | -
aldehyde dehydrogenase (tryptophol, NAD) (arm) | H+ + indol-3-ylacetaldehyde + NADH -> pmet_r_0187 | mitochondrion | - | ADH4 or ADH3 | -
aldehyde dehydrogenase (tryptophol, NAD) (No1) | 3.1281e-05 prot_Q6CSM4 [cytoplasm] + pmet_r_0187 [mitochondrion] -> NAD [mitochondrion] + tryptophol [mitochondrion] | several | - | ADH4 | -
aldehyde dehydrogenase (tryptophol, NAD) (No2) | 3.1281e-05 prot_P49383 [cytoplasm] + pmet_r_0187 [mitochondrion] -> NAD [mitochondrion] + tryptophol [mitochondrion] | several | - | ADH3 | -
catalase (No1) | 2 hydrogen peroxide + 3.268e-10 prot_Q6CQS8 -> 2 H2O + oxygen | cytoplasm | - | CTT1 | -
catalase (No1) | 2 hydrogen peroxide [peroxisome] + 3.268e-10 prot_Q6CR58 [cytoplasm] -> 2 H2O [peroxisome] + oxygen [peroxisome] | several | - | CTA1 | -
cysteine synthase (No1) | hydrogen sulfide + O-acetyl-L-serine + 1.1973e-06 prot_Q92441 -> acetate + H+ + L-cysteine | cytoplasm | - | MET17 | -
formaldehyde dehydrogenase (No1) | formaldehyde + glutathione + NAD + 0.0010404 prot_Q6CR27 -> H+ + NADH + S-formylglutathione | cytoplasm | - | SFA1 | -
hexokinase (D-fructose:ATP) (No1) | ATP + D-fructose + 4.4587e-06 prot_P33284 -> ADP + D-fructose 6-phosphate + H+ | cytoplasm | - | HXK2 | -
hexokinase (D-glucose:ATP) (No1) | ATP + D-glucose + 0.00016633 prot_P33284 -> ADP + D-glucose 6-phosphate + H+ | cytoplasm | - | - | -
hexokinase (D-mannose:ATP) (No1) | ATP + D-mannose + 4.4587e-06 prot_P33284 -> ADP + D-mannose 6-phosphate + H+ | cytoplasm | - | HXK2 | -
L-hydroxyproline reductase (NADP) (No1) | 1-pyrroline-3-hydroxy-5-carboxylic acid + 2 H+ + NADPH + 4.0026e-07 prot_Q6CR99 -> L-proline + NADP(+) | cytoplasm | - | PRO3 | -
L-threonine deaminase (No1) | L-threonine [mitochondrion] + 9.6787e-07 prot_Q6CMJ3 [cytoplasm] -> 2-oxobutanoate [mitochondrion] + ammonium [mitochondrion] | several | - | ILV1 | -
2-aceto-2-hydroxybutanoate synthase (arm) | 2-oxobutanoate + H+ + pyruvate -> pmet_r_0016 | mitochondrion | - | (ILV6 and ILV2) or ILV2 | -
2-aceto-2-hydroxybutanoate synthase (No1) | pmet_r_0016 [mitochondrion] + 1.7253e-05 prot_Q6CKA0 [cytoplasm] + 1.7253e-05 prot_Q6CVE8 [cytoplasm] -> (S)-2-acetyl-2-hydroxybutanoate [mitochondrion] + CO2 [mitochondrion] | several | - | ILV6 and ILV2 | -
ketol-acid reductoisomerase (2-aceto-2-hydroxybutanoate) (No1) | (S)-2-acetyl-2-hydroxybutanoate [mitochondrion] + H+ [mitochondrion] + NADPH [mitochondrion] + 0.00028345 prot_Q6CY71 [cytoplasm] -> (2R,3R)-2,3-dihydroxy-3-methylpentanoate [mitochondrion] + NADP(+) [mitochondrion] | several | - | ILV5 | -
dihydroxy-acid dehydratase (2,3-dihydroxy-3-methylpentanoate) | (2R,3R)-2,3-dihydroxy-3-methylpentanoate -> (S)-3-methyl-2-oxopentanoate + H2O | mitochondrion | 4.2.1.9 | ILV3 | -
2-aceto-2-hydroxybutanoate synthase (No2) | pmet_r_0016 [mitochondrion] + 1.7253e-05 prot_Q6CVE8 [cytoplasm] -> (S)-2-acetyl-2-hydroxybutanoate [mitochondrion] + CO2 [mitochondrion] | several | - | ILV2 | -
lanosterol synthase (No1) | (S)-2,3-epoxysqualene + 7.6947e-07 prot_Q6CVQ7 -> lanosterol | cytoplasm | - | ERG7 | -
cytochrome P450 lanosterol 14-alpha-demethylase (NADP) (No1) | 2 H+ + lanosterol + 3 NADPH + 3 oxygen + 8.1699e-05 prot_Q6CPN0 + 8.1699e-05 prot_Q6CRI8 -> 4,4-dimethyl-5alpha-cholesta-8,14,24-trien-3beta-ol + formate + 4 H2O + 3 NADP(+) | cytoplasm | - | ERG11 and NCP1 | -
C-14 sterol reductase | 4,4-dimethyl-5alpha-cholesta-8,14,24-trien-3beta-ol + H+ + NADPH -> 14-demethyllanosterol + NADP(+) | cytoplasm | 1.3.1.70 | ERG24 | -
C-4 sterol methyl oxidase (4,4-dimethylzymosterol) | 14-demethyllanosterol + 3 H+ + 3 NADPH + 3 oxygen -> 4beta-methylzymosterol-4alpha-carboxylic acid + 4 H2O + 3 NADP(+) | cytoplasm | 1.14.13.72 | ERG25 | -
C-3 sterol dehydrogenase (4-methylzymosterol) | 4beta-methylzymosterol-4alpha-carboxylic acid + NAD -> 3-dehydro-4-methylzymosterol + CO2 + H+ + NADH | cytoplasm | 1.1.1.170 | ERG26 | -
nucleoside diphosphate kinase (No1) | ATP + dADP + 1.0522e-06 prot_Q6CS60 -> ADP + dATP | cytoplasm | - | YNK1 | -
nucleoside diphosphate kinase (No1) | ATP + dCDP + 1.0522e-06 prot_Q6CS60 -> ADP + dCTP | cytoplasm | - | YNK1 | -
nucleoside diphosphate kinase (No1) | ATP + dGDP + 1.0522e-06 prot_Q6CS60 -> ADP + dGTP | cytoplasm | - | YNK1 | -
nucleoside diphosphate kinase (No1) | ATP + dTDP + 2.0886e-05 prot_Q6CS60 -> ADP + dTTP | cytoplasm | - | YNK1 | -
nucleoside diphosphate kinase (No1) | ATP + GDP + 1.0522e-06 prot_Q6CS60 -> ADP + GTP | cytoplasm | - | YNK1 | -
nucleoside diphosphate kinase (No1) | ATP + IDP + 1.0522e-06 prot_Q6CS60 -> ADP + ITP | cytoplasm | - | YNK1 | -
nucleoside-diphosphate kinase (ATP:UDP) (No1) | ATP + UDP + 1.0522e-06 prot_Q6CS60 -> ADP + UTP | cytoplasm | - | YNK1 | -
proline oxidase (NAD) (No1) | FAD [mitochondrion] + L-proline [mitochondrion] + 8.2919e-06 prot_Q6CQH9 [cytoplasm] -> 1-pyrroline-5-carboxylate [mitochondrion] + FADH2 [mitochondrion] | several | - | PUT1 | -
pyrroline-5-carboxylate reductase (No1) | 1-pyrroline-5-carboxylate + 2 H+ + NADPH + 4.0026e-07 prot_Q6CR99 -> L-proline + NADP(+) | cytoplasm | - | PRO3 | -
pyruvate dehydrogenase (No1) | CoA [mitochondrion] + NAD [mitochondrion] + pyruvate [mitochondrion] + 3.9739e-06 prot_Q6CR80 [cytoplasm] + 3.9739e-06 prot_O13366 [cytoplasm] + 3.9739e-06 prot_Q6CKM3 [cytoplasm] + 3.9739e-06 prot_Q6CL95 [cytoplasm] + 3.9739e-06 prot_Q6CNU8 [cytoplasm] -> acetyl-CoA [mitochondrion] + CO2 [mitochondrion] + NADH [mitochondrion] | several | - | PDB1 and PDA1 and LPD1 and PDX1 and LAT1 | -
S-adenosyl-methionine delta-24-sterol-c-methyltransferase (No1) | S-adenosyl-L-methionine + zymosterol + 0.025253 prot_Q6CYB3 -> fecosterol + H+ + S-adenosyl-L-homocysteine | cytoplasm | - | ERG6 | -
C-8 sterol isomerase | fecosterol -> episterol | cytoplasm | 5.-.-.- | ERG2 | -
C-5 sterol desaturase | episterol + H+ + NADPH + oxygen -> ergosta-5,7,24(28)-trien-3beta-ol + 2 H2O + NADP(+) | cytoplasm | 1.14.19.20 | ERG3 | -
C-22 sterol desaturase (NADP) | ergosta-5,7,24(28)-trien-3beta-ol + H+ + NADPH + oxygen -> ergosta-5,7,22,24(28)-tetraen-3beta-ol + 2 H2O + NADP(+) | cytoplasm | 1.14.19.41 | ERG5 | -
sulfate adenylyltransferase (No1) | ATP + H+ + sulphate + 1.1384e-05 prot_Q6CNU6 -> 5'-adenylyl sulfate + diphosphate | cytoplasm | - | MET3 | -
tetrahydrofolate aminomethyltransferase (No1) | 5,10-methenyl-THF [mitochondrion] + H2O [mitochondrion] + 3.0899e-07 prot_Q6CR09 [cytoplasm] + 3.0899e-07 prot_Q6CR80 [cytoplasm] + 3.0899e-07 prot_Q6CW56 [cytoplasm] + 3.0899e-07 prot_Q6CY31 [cytoplasm] -> 5-formyltetrahydrofolic acid [mitochondrion] + H+ [mitochondrion] | several | - | GCV3 and GCV1 and LPD1 and GCV2 | -
malonyl-CoA-ACP transacylase | malonyl-CoA + ACP1 -> carboxyacetyl-ACP + CoA | mitochondrion | 2.3.1.39 | ACP1 and MCT1 | -
malonyl-CoA-ACP transacylase (reversible) | carboxyacetyl-ACP + CoA -> malonyl-CoA + ACP1 | mitochondrion | 2.3.1.39 | ACP1 and MCT1 | -
CAAX farnesyltransferase (No1) | 4-hydroxybenzoate + nonaprenyl diphosphate + 0.0023148 prot_Q6CKY4 + 0.0023148 prot_Q6CMS8 -> diphosphate + 2 H+ + nonaprenyl 4-hydroxybenzoate | cytoplasm | - | RAM1 and RAM2 | -
CAAX farnesyltransferase (reversible) (No1) | diphosphate + 2 H+ + nonaprenyl 4-hydroxybenzoate + 0.0023148 prot_Q6CKY4 + 0.0023148 prot_Q6CMS8 -> 4-hydroxybenzoate + nonaprenyl diphosphate | cytoplasm | - | RAM1 and RAM2 | -
itaconate-CoA ligase (ADP-forming) (No1) | ATP [mitochondrion] + CoA [mitochondrion] + itaconate [mitochondrion] + 4.7241e-06 prot_Q6CPP8 [cytoplasm] + 4.7241e-06 prot_Q6CXU7 [cytoplasm] -> ADP [mitochondrion] + itaconyl-CoA [mitochondrion] + phosphate [mitochondrion] | several | - | LSC2 and LSC1 | -
itaconate-CoA ligase (ADP-forming) (reversible) (No1) | ADP [mitochondrion] + itaconyl-CoA [mitochondrion] + phosphate [mitochondrion] + 1.2626e-05 prot_Q6CPP8 [cytoplasm] + 1.2626e-05 prot_Q6CXU7 [cytoplasm] -> ATP [mitochondrion] + CoA [mitochondrion] + itaconate [mitochondrion] | several | - | LSC2 and LSC1 | -
nucleoside diphosphate kinase (No1) | ATP + dIDP + 1.0522e-06 prot_Q6CS60 -> ADP + dITP | cytoplasm | - | YNK1 | -
nucleoside diphosphate kinase (reversible) (No1) | ADP + dITP + 2.0886e-05 prot_Q6CS60 -> ATP + dIDP | cytoplasm | - | YNK1 | -
nucleoside diphosphate kinase (No1) | ATP + dUDP + 1.0522e-06 prot_Q6CS60 -> ADP + dUTP | cytoplasm | - | YNK1 | -
nucleoside diphosphate kinase (reversible) (No1) | ADP + dUTP + 2.0886e-05 prot_Q6CS60 -> ATP + dUDP | cytoplasm | - | YNK1 | -